1,4-dihydroxy-2-naphthoate biosynthesis in Gordonia otitidis NBRC 100426

Class: Quinol/quinone metabolism. Proteins placed by automatic annotation (unreviewed entries).

Sub-pathway: 1,4-dihydroxy-2-naphthoate from chorismate
Step 2 of 7: 2-succinyl-5-enolpyruvyl-6-hydroxy-3-cyclohexene-1-carboxylic-acid synthase (EC 2.2.1.9). Genes: menD (GOOTI_068_00010, H5TJ93)
  isochorismate + 2-oxoglutarate + H(+) = 5-enolpyruvoyl-6-hydroxy-2-succinyl-cyclohex-3-ene-1-carboxylate + CO2 [RHEA:25593]
Step 4 of 7: o-succinylbenzoate synthase (EC 4.2.1.113). Genes: menC (GOOTI_005_00500, H5TFW4)
  (1R,6R)-6-hydroxy-2-succinyl-cyclohexa-2,4-diene-1-carboxylate = 2-succinylbenzoate + H2O [RHEA:10196]
Step 6 of 7: 1,4-dihydroxy-2-naphthoyl-CoA synthase (EC 4.1.3.36). Genes: menB (GOOTI_107_00090, H5TLP5), menB (GOOTI_119_00030, H5TMI5)
  2-succinylbenzoyl-CoA + H(+) = 1,4-dihydroxy-2-naphthoyl-CoA + H2O [RHEA:26562]
